Glycine and Serine Metabolism in Sporosarcina newyorkensis 2681
Subsystem of EMBL GEMs Sporosarcina newyorkensis 2681, a genome-scale metabolic model of Sporosarcina newyorkensis 2681. It holds 9 reactions and 11 genes.
The model file names no subsystems; reactions are grouped by the subsystem or pathway that their identifiers have in BiGG, VMH, KEGG or MetaCyc, so a group may be only a fragment of its pathway.

- L-Alanine + Glyoxylate ⇌ Glycine + Pyruvate in the cytosol. Alanine glyoxylate aminotransferase  irreversible (EC 2.6.1.44), encoded by WP_040758600.1.
- L-Serine + 5,6,7,8-Tetrahydrofolate ⇌ Glycine + H2O + 5,10-Methylenetetrahydrofolate in the cytosol. Glycine hydroxymethyltransferase, reversible (EC 2.1.2.1), encoded by WP_009766211.1.
- NADP+ + D-Serine ⇌ 2-Aminomalonate semialdehyde + H+ + NADPH in the cytosol. D-serine dehydrogenase, encoded by WP_009498703.1.
- NADP+ + L-Serine ⇌ 2-Aminomalonate semialdehyde + H+ + NADPH in the cytosol. L-serine dehydrogenase (EC 1.1.1.276), encoded by WP_009497729.1 or WP_009498703.1.
- ATP + (R)-Glycerate → D-Glycerate 2-phosphate + ADP + H+ in the cytosol. Glycerate kinase (EC 2.7.1.31), encoded by WP_009766346.1.
- 3-Phospho-D-glycerate + NAD+ → 3-Phosphohydroxypyruvate + H+ + NADH in the cytosol. Phosphoglycerate dehydrogenase (EC 1.1.1.95), encoded by WP_009498794.1 or WP_040759340.1.
- 3-Phosphohydroxypyruvate + L-Glutamate → 2-Oxoglutarate + O-Phospho-L-serine in the cytosol. Phosphoserine transaminase (EC 2.6.1.52), encoded by WP_040758216.1.
- H2O + O-Phospho-L-serine → Phosphate + L-Serine in the cytosol. Phosphoserine phosphatase (L-serine) (EC 3.1.3.3), encoded by WP_009497839.1 or WP_009498855.1.
- D-Serine → Ammonium + Pyruvate in the cytosol. D-serine deaminase (EC 4.3.1.18), encoded by WP_009499106.1.